Propanoate metabolism - Nicotiana tomentosiformis
KEGG pathway nto00640
Organism: Nicotiana tomentosiformis (Eukaryotes > Plants > Eudicots > Nightshade family)
Derived from the reference map by orthology, which does not show that the pathway is active here.
Class: Metabolism > Carbohydrate metabolism

## Malonate semialdehyde pathway, propanoyl-CoA => acetyl-CoA (module M00013, partly present)
(1) Propanoyl-CoA <=> Propenoyl-CoA. Propanoyl-CoA + Oxygen <=> Propenoyl-CoA + Hydrogen peroxide (R12356, EC 1.3.3.6). Catalysed by acyl-CoA oxidase: 104094681, 104114374, 104113196, 104119660.
(2) Propenoyl-CoA <=> 3-Hydroxypropionyl-CoA. 3-Hydroxypropionyl-CoA <=> Propenoyl-CoA + H2O (R03045, EC 4.2.1.17). Catalysed by enoyl-CoA hydratase: 104110431.
(3) 3-Hydroxypropionyl-CoA => 3-Hydroxypropanoate. 3-Hydroxypropanoate + CoA <=> 3-Hydroxypropionyl-CoA + H2O (R03158, EC 3.1.2.4). Catalysed by 3-hydroxyisobutyryl-CoA hydrolase: 104115801, 104089447, 104095630, 104104678, 104091142, 104116696, 104089282.
(4) 3-Hydroxypropanoate <=> 3-Oxopropanoate. 3-Hydroxypropanoate + NAD+ <=> 3-Oxopropanoate + NADH + H+ (R01608, EC 1.1.1.59). Catalysed by 3-hydroxyisobutyrate/3-hydroxypropionate dehydrogenase: 104113587.
(5) 3-Oxopropanoate => Acetyl-CoA. 3-Oxopropanoate + CoA + NAD+ <=> Acetyl-CoA + CO2 + NADH + H+ (R00705, EC 1.2.1.18, 1.2.1.27). Catalysed by malonate-semialdehyde dehydrogenase (acetylating) / methylmalonate-semialdehyde dehydrogenase: 104111545, 104111546. Alternatively: 3-Oxopropanoate + CoA + NADP+ <=> Acetyl-CoA + CO2 + NADPH + H+ (R00706, EC 1.2.1.18). Catalysed by malonate-semialdehyde dehydrogenase (acetylating) / methylmalonate-semialdehyde dehydrogenase: 104111545, 104111546.

## Further reactions
  (2S,3R)-3-Hydroxybutane-1,2,3-tricarboxylate <=> Succinate. (2S,3R)-3-Hydroxybutane-1,2,3-tricarboxylate <=> Pyruvate + Succinate (R00409, EC 4.1.3.30). Catalysed by isocitrate/methylisocitrate lyase: 104108609.
  Propanoyl-CoA <=> Propionyladenylate. Propionyladenylate + CoA <=> AMP + Propanoyl-CoA (R00926, EC 6.2.1.1). Catalysed by acetyl-CoA synthetase: 104108845, 104114412.
  Propionyladenylate <=> Propanoate. ATP + Propanoate <=> Diphosphate + Propionyladenylate (R01354, EC 6.2.1.1). Catalysed by acetyl-CoA synthetase: 104108845, 104114412.
  Thiamin diphosphate + 2-Oxobutanoate => 2-(alpha-Hydroxypropyl)thiamine diphosphate. 2-Oxobutanoate + Thiamin diphosphate <=> 2-(alpha-Hydroxypropyl)thiamine diphosphate + CO2 (R10996, EC 1.2.4.4). Catalysed by 2-oxoisovalerate dehydrogenase E1 component subunit alpha: 104120192, 104116455, 104117239, 104120193, 104106865; 2-oxoisovalerate dehydrogenase E1 component subunit beta: 104098958, 104100658.
  2-(alpha-Hydroxypropyl)thiamine diphosphate + Enzyme N6-(lipoyl)lysine <=> Enzyme N6-(S-propyldihydrolipoyl)lysine + Thiamin diphosphate (R10997, EC 1.2.4.4). Catalysed by 2-oxoisovalerate dehydrogenase E1 component subunit alpha: 104120192, 104116455, 104117239, 104120193, 104106865; 2-oxoisovalerate dehydrogenase E1 component subunit beta: 104098958, 104100658.
  Enzyme N6-(S-propyldihydrolipoyl)lysine => Enzyme N6-(dihydrolipoyl)lysine + Propanoyl-CoA. Propanoyl-CoA + Enzyme N6-(dihydrolipoyl)lysine <=> CoA + Enzyme N6-(S-propyldihydrolipoyl)lysine (R10998, EC 2.3.1.168). Catalysed by 2-oxoisovalerate dehydrogenase E2 component (dihydrolipoyl transacylase): 104113648.
  Enzyme N6-(dihydrolipoyl)lysine => Enzyme N6-(lipoyl)lysine. Enzyme N6-(dihydrolipoyl)lysine + NAD+ <=> Enzyme N6-(lipoyl)lysine + NADH + H+ (R07618, EC 1.8.1.4). Catalysed by dihydrolipoyl dehydrogenase: 104091597, 104102072, 104090358, 104087490, 104098841.
  Acetyl-CoA => Malonyl-CoA. ATP + Acetyl-CoA + HCO3- <=> ADP + Orthophosphate + Malonyl-CoA (R00742, EC 6.4.1.2). Catalysed by acetyl-CoA carboxylase, biotin carboxylase subunit: 104085384; acetyl-CoA carboxylase carboxyl transferase subunit alpha: 104086448, 104096520; acetyl-CoA carboxylase carboxyl transferase subunit beta: accD (3776376); acetyl-CoA carboxylase biotin carboxyl carrier protein: 104085882, 104109101, 104106267; acetyl-CoA carboxylase / biotin carboxylase 1: 104089343, 104119668.
  Malonyl-CoA => Acetyl-CoA. Malonyl-CoA <=> Acetyl-CoA + CO2 (R00233, EC 4.1.1.9). Catalysed by malonyl-CoA decarboxylase: 104114458.
  (S)-Methylmalonate semialdehyde => Propanoyl-CoA. (S)-Methylmalonate semialdehyde + CoA + NAD+ <=> Propanoyl-CoA + CO2 + NADH + H+ (R00935, EC 1.2.1.27). Catalysed by malonate-semialdehyde dehydrogenase (acetylating) / methylmalonate-semialdehyde dehydrogenase: 104111545, 104111546.
  Succinate <=> Succinyl-CoA. GTP + Succinate + CoA <=> GDP + Orthophosphate + Succinyl-CoA (R00432, EC 6.2.1.4). Catalysed by succinyl-CoA synthetase alpha subunit: 104100660, 104114597; succinyl-CoA synthetase beta subunit: 104113124.
  2-Hydroxybutanoic acid <=> 2-Oxobutanoate. 2-Hydroxybutanoic acid + NAD+ <=> 2-Oxobutanoate + NADH + H+ (R01000, EC 1.1.1.27). Catalysed by L-lactate dehydrogenase: 104114931, 104097700, 104094615.
